# Glutathione metabolism - Paracoccus denitrificans
KEGG pathway pde00480
Organism: Paracoccus denitrificans (Prokaryotes > Bacteria > Alphaproteobacteria > Paracoccus)
Genes are placed on KEGG's reference pathway by orthology. The organism may not use every step.
Class: Metabolism > Metabolism of other amino acids

Glutathione biosynthesis, glutamate => glutathione (module M00118, complete in this genome)
Step 1: L-Glutamate => gamma-L-Glutamyl-L-cysteine. ATP + L-Glutamate + L-Cysteine <=> ADP + Orthophosphate + gamma-L-Glutamyl-L-cysteine (R00894, EC 6.3.2.2). Catalysed by glutamate---cysteine ligase: Pden_2845; glutamate---cysteine ligase / carboxylate-amine ligase: Pden_1633.
Step 2: gamma-L-Glutamyl-L-cysteine => Glutathione. ATP + gamma-L-Glutamyl-L-cysteine + Glycine <=> ADP + Orthophosphate + Glutathione (R00497, EC 6.3.2.3). Catalysed by glutathione synthase: Pden_3960.

Further reactions
* 5-Oxoproline => L-Glutamate. ATP + 5-Oxoproline + 2 H2O <=> ADP + Orthophosphate + L-Glutamate (R00251, EC 3.5.2.9). Catalysed by 5-oxoprolinase (ATP-hydrolysing) subunit A: Pden_3426, Pden_0320.
* NADPH + Glutathione disulfide => NADP+ + Glutathione. 2 Glutathione + NADP+ <=> Glutathione disulfide + NADPH + H+ (R00115, EC 1.8.1.7). Catalysed by glutathione reductase (NADPH): Pden_3669.
* Glutathione => Cys-Gly + L-Glutamate. Glutathione + H2O <=> Cys-Gly + L-Glutamate (R00494, EC 3.4.19.13). Catalysed by gamma-glutamyltranspeptidase / glutathione hydrolase: Pden_0660.
* Cys-Gly => Glycine + L-Cysteine. Cys-Gly + H2O <=> L-Cysteine + Glycine (R00899, EC 3.4.11.1, 3.4.11.2). Catalysed by leucyl aminopeptidase: Pden_2707, Pden_0903, Pden_4634; aminopeptidase N: Pden_4053.
* Glutathione + L-Amino acid => (5-L-Glutamyl)-L-amino acid + Cys-Gly. Glutathione + L-Amino acid <=> Cys-Gly + (5-L-Glutamyl)-L-amino acid (R01262, EC 2.3.2.2). Catalysed by gamma-glutamyltranspeptidase / glutathione hydrolase: Pden_0660.
* RX + Glutathione => R-S-Glutathione. RX + Glutathione <=> Halide + R-S-Glutathione (R03522, EC 2.5.1.18). Catalysed by glutathione S-transferase: Pden_3618, Pden_0332, Pden_0407, Pden_2579, Pden_2289, Pden_1834, Pden_2769, Pden_2869, Pden_3640, Pden_2330.
* R-S-Glutathione => R-S-Cysteinylglycine + L-Glutamate. R-S-Glutathione + H2O <=> R-S-Cysteinylglycine + L-Glutamate (R03916, EC 2.3.2.2). Catalysed by gamma-glutamyltranspeptidase / glutathione hydrolase: Pden_0660.
* R-S-Cysteinylglycine => S-Substituted L-cysteine + Glycine. R-S-Cysteinylglycine + H2O <=> S-Substituted L-cysteine + Glycine (R04951, EC 3.4.11.1, 3.4.11.2). Catalysed by leucyl aminopeptidase: Pden_2707, Pden_0903, Pden_4634; aminopeptidase N: Pden_4053.
* Glutathione <=> Cys-Gly + 5-Oxoproline (R11861, EC 4.3.2.7). Catalysed by glutathione-specific gamma-glutamylcyclotransferase: Pden_1406, Pden_1612, Pden_0277.
* Glutathione => Glutathione disulfide. 2 Glutathione + ROOH <=> Glutathione disulfide + H2O + ROH (R12578, EC 1.11.1.27). Catalysed by glutaredoxin/glutathione-dependent peroxiredoxin: Pden_2325.
* NADP+ => NADPH. Isocitrate + NADP+ <=> 2-Oxoglutarate + CO2 + NADPH + H+ (R00267, EC 1.1.1.42). Catalysed by isocitrate dehydrogenase: Pden_2961.
* NADP+ => NADPH. 6-Phospho-D-gluconate + NADP+ <=> D-Ribulose 5-phosphate + CO2 + NADPH + H+ (R01528, EC 1.1.1.44). Catalysed by 6-phosphogluconate dehydrogenase: Pden_2393.
* NADP+ => NADPH. beta-D-Glucose 6-phosphate + NADP+ <=> D-Glucono-1,5-lactone 6-phosphate + NADPH + H+ (R02736, EC 1.1.1.363, 1.1.1.49). Catalysed by glucose-6-phosphate 1-dehydrogenase: Pden_1952.
* L-Ornithine => Putrescine. L-Ornithine <=> Putrescine + CO2 (R00670, EC 4.1.1.17). Catalysed by ornithine decarboxylase: Pden_2321.

Modules complete in this genome
* Glutathione biosynthesis, glutamate => glutathione (M00118)
